Organism: Peterkaempfera bronchialis. Proteins placed by automatic annotation (unreviewed entries).

Sub-pathway: IMP from hypoxanthine
Step 1 of 1: hypoxanthine phosphoribosyltransferase (EC 2.4.2.8). Genes: hpt (C7M71_017160, A0A345SYS9)
  IMP + diphosphate = hypoxanthine + 5-phospho-alpha-D-ribose 1-diphosphate [RHEA:17973]
  GMP + diphosphate = guanine + 5-phospho-alpha-D-ribose 1-diphosphate [RHEA:25424]

Pathway: IMP biosynthesis via salvage pathway (purine metabolism) in Peterkaempfera bronchialis.
